Pathway: Taurine and hypotaurine metabolism - Scheffersomyces stipitis
KEGG pathway pic00430
Organism: Scheffersomyces stipitis (Eukaryotes > Fungi > Ascomycetes > Pichiomycetes)
The steps and any description are KEGG's general ones. This genome's genes are matched to them by orthology.
Class: Metabolism > Metabolism of other amino acids

## Reactions
  L-Cysteine => 3-Sulfino-L-alanine. L-Cysteine + Oxygen <=> 3-Sulfino-L-alanine (R00893, EC 1.13.11.20). Catalysed by cysteine dioxygenase: CDG1 (PICST_43654).
  L-Cysteate => Taurine. L-Cysteate <=> Taurine + CO2 (R01682, EC 4.1.1.15). Catalysed by glutamate decarboxylase: DCE1 (PICST_40180), GAD2 (PICST_55334).
  L-Glutamate => 2-Oxoglutarate. L-Glutamate + NAD+ + H2O <=> 2-Oxoglutarate + Ammonia + NADH + H+ (R00243, EC 1.4.1.2). Catalysed by glutamate dehydrogenase: GDH2 (PICST_78004).
  Taurine => 5-L-Glutamyl-taurine. (5-L-Glutamyl)-peptide + Taurine <=> Peptide + 5-L-Glutamyl-taurine (R01687, EC 2.3.2.2). Catalysed by gamma-glutamyltranspeptidase / glutathione hydrolase: EMC37 (PICST_58626), EMC38 (PICST_78698).
  3-Sulfino-L-alanine => Hypotaurine. 3-Sulfino-L-alanine <=> Hypotaurine + CO2 (R02466, EC 4.1.1.15). Catalysed by glutamate decarboxylase: DCE1, GAD2.

## Compounds on the reference map, across all species
Pyruvate; Acetyl-CoA; L-Glutamate; 2-Oxoglutarate; Acetate; L-Alanine; Acetaldehyde; Sulfite; L-Cysteine; Acetyl phosphate; Taurine; L-Cysteate; Hypotaurine; Sulfoacetaldehyde; 3-Sulfino-L-alanine; Cysteamine; Taurocyamine; N-Phosphotaurocyamine; Taurocholate; 2-Hydroxyethanesulfonate; 5-L-Glutamyl-taurine; Aminoacetaldehyde; Sulfoacetate; Sulfoacetyl-CoA

## Related pathways
  Cysteine and methionine metabolism; Cyanoamino acid metabolism; Glutathione metabolism; Pyruvate metabolism; Sulfur metabolism
